A KEGG organism pathway
Organism: Streptomyces coeruleorubidus (Prokaryotes > Bacteria > Actinomycetota > Streptomyces)
Genes are placed on KEGG's reference pathway by orthology. The organism may not use every step.

Reaction sequence 1
Step 1: Nitrate <=> Nitrite. Nitrite + Acceptor + H2O <=> Nitrate + Reduced acceptor (R00798, EC 1.7.99.-). Catalysed by assimilatory nitrate reductase electron transfer subunit: CP976_14475; assimilatory nitrate reductase catalytic subunit: CP976_14425.
Step 2: Nitrite => Ammonia. Ammonia + 3 NAD+ + 2 H2O <=> Nitrite + 3 NADH + 3 H+ (R00787, EC 1.7.1.15). Catalysed by nitrite reductase (NADH) large subunit: CP976_14480; nitrite reductase (NADH) small subunit: nirD (CP976_14485).

Further reactions
Ammonia => L-Glutamine. ATP + L-Glutamate + Ammonia <=> ADP + Orthophosphate + L-Glutamine (R00253, EC 6.3.1.2). Catalysed by glutamine synthetase: CP976_09135, glnA (CP976_12695), CP976_12745, glnA (CP976_12900), CP976_37290.
L-Glutamate <=> Ammonia. L-Glutamate + NAD+ + H2O <=> 2-Oxoglutarate + Ammonia + NADH + H+ (R00243, EC 1.4.1.2, 1.4.1.3). Catalysed by glutamate dehydrogenase (NAD(P)+): CP976_37195; glutamate dehydrogenase: CP976_17470.
L-Glutamate <=> Ammonia. L-Glutamate + NADP+ + H2O <=> 2-Oxoglutarate + Ammonia + NADPH + H+ (R00248, EC 1.4.1.13, 1.4.1.3). Catalysed by glutamate dehydrogenase (NAD(P)+): CP976_37195; glutamate synthase (NADPH) large chain: CP976_11775; glutamate synthase (NADPH) small chain: CP976_11360, CP976_11770.
L-Glutamine => L-Glutamate. 2 L-Glutamate + NADP+ <=> L-Glutamine + 2-Oxoglutarate + NADPH + H+ (R00114, EC 1.4.1.13). Catalysed by glutamate synthase (NADPH) large chain: CP976_11775; glutamate synthase (NADPH) small chain: CP976_11360, CP976_11770.
CO2 => HCO3-. HCO3- + H+ <=> CO2 + H2O (R10092, EC 4.2.1.1). Catalysed by carbonic anhydrase: CP976_04865, CP976_12110, CP976_14510, CP976_23905, CP976_33420, CP976_40060.
2-Nitropropane => Nitrite. Ethylnitronate + Oxygen + Reduced FMN <=> Acetaldehyde + Nitrite + FMN + H2O (R00025, EC 1.13.12.16). Catalysed by nitronate monooxygenase: CP976_14885.

Other genes on the map
CP976_17260: NarK/NasA family nitrate transporter [K02575]

Name of this pathway: Nitrogen metabolism - Streptomyces coeruleorubidus
KEGG pathway scoe00910
Class: Metabolism > Energy metabolism
